MapMan bin: Protein translocation > nucleus > nucleocytoplasmic transport > nuclear pore complex (NPC) > outer ring > scaffold nucleoporin (NUP96/MOS3)
Species: Brassica rapa
Database: MapMan bin assignment (PLAZA 5.0)
Identifier: 23.5.1.1.1.4
Parent bin: Protein translocation > nucleus > nucleocytoplasmic transport > nuclear pore complex (NPC) > outer ring

Genes assigned to this bin (2):
- BraA02t07320Z
- BraA07t30322Z
